Fatty acid beta-oxidation in Nocardioides humilatus

Class: Lipid metabolism. Proteins placed by automatic annotation (unreviewed entries).

Member: 3-hydroxyacyl-CoA dehydrogenase (EC 1.1.1.35). Genes: F0U44_07225 (A0A5B1LKS7)
  a (3S)-3-hydroxyacyl-CoA + NAD(+) = a 3-oxoacyl-CoA + NADH + H(+) [RHEA:22432]
